STAT6-mediated induction of chemokines

Organism: Canis familiaris
Source: Reactome R-CFA-3249367

Inferred computationally, by protein orthology, from the curated human pathway; names of forms and residue numbers follow that pathway's proteins.

References, PMID: 22000020, 16540365

Part of: STING mediated induction of host immune responses

Steps in order:

(1) p-S407-STAT6 is phosphorylated at Tyr641
Equation: ATP + phospho-STAT6 {O-phospho-L-serine at 407} → phospho-STAT6 {O-phospho-L-serine at 407, O4'-phospho-L-tyrosine at 641} + ADP
Location: cytosol
References, PMID: 22000020
Followed by: step 2

(2) p-S407,Y641-STAT6 is dimerized
Equation: 2 phospho-STAT6 {O-phospho-L-serine at 407, O4'-phospho-L-tyrosine at 641} → p-S407,Y641-STAT6 dimer
Location: cytosol
Where:
  p-S407,Y641-STAT6 dimer = complex of 2 phospho-STAT6 {O-phospho-L-serine at 407, O4'-phospho-L-tyrosine at 641}
References, PMID: 22000020
Followed by: step 3

(3) p-S407,Y641-STAT6 dimer migrates to the nucleus
Equation: p-S407,Y641-STAT6 dimer [cytosol] → p-S407,Y641-STAT6 dimer [nucleoplasm]
References, PMID: 22000020

Members (1): STAT6